Organism: Palaeococcus pacificus DY20341. Proteins placed by automatic annotation (unreviewed entries).

Other members. Genes: PAP_03820 (A0A075LTA5)

Pathway: L-methionine biosynthesis via de novo pathway (amino-acid biosynthesis) in Palaeococcus pacificus DY20341.
